# Calcium signaling pathway - Sturnus vulgaris (common starling)
KEGG pathway svg04020
Organism: Sturnus vulgaris (common starling) (Eukaryotes > Animals > Birds > Passeriformes)
The steps and any description are KEGG's general ones. This genome's genes are matched to them by orthology.
Class: Environmental Information Processing > Signal transduction

Interactions and regulation (reference wiring, genes placed by orthology)
Key: -> activation, -| inhibition, => induced expression, =| repressed expression, --- binding, -+- dissociation, ..> indirect effect, -/- lost interaction, ... state change.
SLC8A3/SLC8A1/SLC8A2 is linked to Sodium cation and Calcium cation (relation type not given)
Calcium cation is linked to PLCD1/PLCD3/PLCD4 and MCU (relation type not given)
PLCD1/PLCD3/PLCD4 is linked to ITPR1/ITPR2/ITPR3 via D-myo-Inositol 1,4,5-trisphosphate
PLCD1/PLCD3/PLCD4 is linked to PRKCA/PRKCB via Diacylglycerol
ITPR1/ITPR2/ITPR3 is linked to Calcium cation (relation type not given)
PRKCA/PRKCB is linked to Calcium cation (relation type not given)
CHRM3 group (CHRM3, CHRM5, ADRB1, ADRB2, ADRB3, DRD1, HRH2, HTR4, HTR5A, HTR6, HTR7, ADORA2A, ADORA2B, 106853117 [HRH2], 106850490 [HTR5], 106853123 [HTR7], 106863429 [DRD5]) -> GNAS/GNAL
GNAS/GNAL -> ADCY1 group (ADCY1, ADCY2, ADCY3, ADCY7, ADCY8, ADCY9)
ADCY1 group is linked to PRKACB via 3',5'-Cyclic AMP
PRKACB -| PLN (phosphorylation)
PLN -| ATP2A2/ATP2A3
ATP2A2/ATP2A3 is linked to Calcium cation (relation type not given)
ATP2B2 group (ATP2B2, ATP2B4, ATP2B1, ATP2B3) is linked to Calcium cation (relation type not given)
STIM1/STIM2 -> ORAI1/ORAI2
ORAI1/ORAI2 is linked to Calcium cation (relation type not given)
SLN -| ATP2A2/ATP2A3
The complex of VDAC1/VDAC2/VDAC3 + PPIF + SLC25A5/SLC25A4/SLC25A6 is linked to Calcium cation (relation type not given)
TNNC1/TNNC2 is linked to Calcium cation (relation type not given)
CACNA1C/CACNA1D/CACNA1S is linked to Calcium cation (relation type not given)
CACNA1C/CACNA1D/CACNA1S -> RYR2/RYR3
RYR2/RYR3 is linked to Calcium cation (relation type not given)
CACNA1A/CACNA1B/CACNA1E is linked to Calcium cation (relation type not given)
CACNA1G/CACNA1H/CACNA1I is linked to Calcium cation (relation type not given)
CHRFAM7A group (CHRFAM7A, GRIN1, GRIN2A, GRIN2B, GRIN2C, GRIN3A, GRIN3B, P2RX3, P2RX4, P2RX5, P2RX6, 106859660 [CHRNA7], 106854625 [P2RX3]) is linked to Calcium cation (relation type not given)
PHKG1 group (PHKG1, PHKA2, PHKB, PHKA1) --- CALM1 group (CALM1, CALM2, CALML4, 106856865 [CALM])
CALM1 group -> MYLK4/MYLK3/106858282 [MYLK]; PDE1C/PDE1A/PDE1B; ADCY1/ADCY3/ADCY8
CALM1 group is linked to Calcium cation (relation type not given)
CALM1 group --- NOS1/NOS2/NOS3
PPP3CA group (PPP3CA, PPP3CB, PPP3CC, PPP3R1) --- CALM1 group
PPP3CA group -> NFATC1/NFATC2/NFATC3; TFEB (dephosphorylation)
CAMK1 group (CAMK1, CAMK1D, CAMK1G, CAMK2G, CAMK2A, CAMK2D, CAMK2B, CAMK4, 106857045 [CAMK4]) --- CALM1 group
EGF group (EGF, PDGFA, PDGFB, PDGFC, PDGFD, FGF1, FGF2, FGF6, FGF20, FGF16, FGF9, FGF3, FGF4, FGF22, FGF10, FGF8, FGF7, FGF18, FGF5, FGF17, FGF19, FGF23, VEGFA, VEGFD, VEGFC, NGF, HGF, MST1, GDNF) -> EGFR group (EGFR, ERBB2, ERBB4, PDGFRA, PDGFRB, FGFR1, FGFR2, FGFR3, FGFR4, FLT1, FLT4, KDR, NTRK1, NTRK2, NTRK3, MET, MST1R, RET, 106853713 [FLT1])
EGFR group -> PLCG1/PLCG2/106855621 [PLCG1]
PLCG1/PLCG2/106855621 [PLCG1] is linked to ITPR1/ITPR2/ITPR3 via D-myo-Inositol 1,4,5-trisphosphate
PLCG1/PLCG2/106855621 [PLCG1] is linked to PRKCA/PRKCB via Diacylglycerol
F2R group (F2R, BDKRB1, BDKRB2, CHRM2, CHRM3, ADRA1A, ADRA1B, ADRA1D, HRH1, HTR2A, HTR2B, HTR2C, AGTR1, GRPR, CCKAR, CCKBR, CXCR4, EDNRA, NTSR1, TACR1, TACR2, TACR3, AVPR1A, AVPR1B, OXTR, LHCGR, PTGER3, PTGFR, TBXA2R, PTAFR, TRHR, CYSLTR1, CYSLTR2, GRM1, GRM5, 106860854 [TRHR]) -> GNAQ/GNA11
GNAQ/GNA11 -> PLCB2/PLCB4/PLCB1
PLCB2/PLCB4/PLCB1 is linked to ITPR1/ITPR2/ITPR3 via D-myo-Inositol 1,4,5-trisphosphate
PLCB2/PLCB4/PLCB1 is linked to PRKCA/PRKCB via Diacylglycerol
PLCE1 is linked to ITPR1/ITPR2/ITPR3 via D-myo-Inositol 1,4,5-trisphosphate
PLCE1 is linked to PRKCA/PRKCB via Diacylglycerol
PLCE1 is linked to 3',5'-Cyclic AMP (relation type not given)
PLCZ1 is linked to ITPR1/ITPR2/ITPR3 via D-myo-Inositol 1,4,5-trisphosphate
PLCZ1 is linked to PRKCA/PRKCB via Diacylglycerol
CASQ2 --- the complex of TRDN + ASPH + RYR2/RYR3
PTK2B is linked to Calcium cation (relation type not given)
CD38 is linked to RYR2/RYR3 via Cyclic ADP-ribose
CD38 is linked to ATP and NADH (relation type not given)
CD38 is linked to TPCN1/TPCN2 via Nicotinic acid adenine dinucleotide phosphate
TPCN1/TPCN2 is linked to Calcium cation (relation type not given)
SPHK1 is linked to Sphingosine 1-phosphate (relation type not given)
1-Phosphatidyl-1D-myo-inositol 3,5-bisphosphate is linked to TPCN1/TPCN2 and MCOLN2/MCOLN3 (relation type not given)
MCOLN2/MCOLN3 is linked to Calcium cation (relation type not given)
ITPKA/ITPKB is linked to Calcium cation (relation type not given)

Genes
ASPH (106851249): aspartyl\/asparaginyl beta-hydroxylase isoform X1 [K00476; EC 1.14.11.16]
PHKG1 (106853422): phosphorylase b kinase gamma catalytic chain, skeletal muscle/heart isoform [K00871; EC 2.7.11.19]
MYLK4 (106850809): myosin light chain kinase family member 4 [K00907; EC 2.7.11.18]
MYLK3 (106856760): myosin light chain kinase 3 isoform X1 [K00907; EC 2.7.11.18]
106858282: myosin light chain kinase, smooth muscle-like isoform X1 [K00907; EC 2.7.11.18]
ITPKA (106848981): inositol-trisphosphate 3-kinase A [K00911; EC 2.7.1.127]
ITPKB (106853913): inositol-trisphosphate 3-kinase B [K00911; EC 2.7.1.127]
106855621: 1-phosphatidylinositol 4,5-bisphosphate phosphodiesterase gamma-1-like [K01116; EC 3.1.4.11]
PLCG1 (106857738): 1-phosphatidylinositol 4,5-bisphosphate phosphodiesterase gamma-1 [K01116; EC 3.1.4.11]
CD38 (106857250): ADP-ribosyl cyclase\/cyclic ADP-ribose hydrolase 1 [K01242; EC 3.2.2.6, 2.4.99.20]
CALM1 (106849330): calmodulin [K02183]
CALM2 (106853805): calmodulin [K02183]
106856865: calmodulin [K02183]
CALML4 (106860118): calmodulin [K02183]
NGF (106850961): beta-nerve growth factor [K02582]
PRKCA (106856952): protein kinase C alpha type [K02677; EC 2.7.11.13]
NTRK1 (106861108): high affinity nerve growth factor receptor [K03176; EC 2.7.10.1]
F2R (106860754): coagulation factor II (thrombin) receptor [K03914]
BDKRB1 (106858061): bradykinin receptor B1 [K03915]
BDKRB2 (106858060): bradykinin receptor B2 [K03916]
CHRM2 (106856335): muscarinic acetylcholine receptor M2 [K04130]
CHRM3 (106861964): muscarinic acetylcholine receptor M3 [K04131]
CHRM5 (106848963): muscarinic acetylcholine receptor M5 [K04133]
ADRA1A (106858481): adrenergic receptor alpha-1A [K04135]
ADRA1B (106860448): adrenergic receptor alpha-1B [K04136]
ADRA1D (106853164): adrenergic receptor alpha-1D [K04137]
ADRB1 (106850879): adrenergic receptor beta-1 [K04141]
ADRB2 (106862279): adrenergic receptor beta-2 [K04142]
ADRB3 (106862048): adrenergic receptor beta-3 [K04143]
DRD1 (106853022): dopamine receptor D1 [K04144]
HRH1 (106849270): histamine receptor H1 [K04149]
HRH2 (106853014): histamine receptor H2 [K04150]
106853117: histamine receptor H2 [K04150]
HTR2A (106848710): 5-hydroxytryptamine receptor 2 [K04157]
HTR2B (106850374): 5-hydroxytryptamine receptor 2 [K04157]
HTR2C (106853773): 5-hydroxytryptamine receptor 2 [K04157]
HTR4 (106860466): 5-hydroxytryptamine receptor 4 [K04160]
106850490: 5-hydroxytryptamine receptor 5 [K04161]
HTR5A (106850734): 5-hydroxytryptamine receptor 5 [K04161]
HTR6 (106856419): 5-hydroxytryptamine receptor 6 [K04162]
HTR7 (106852639): 5-hydroxytryptamine receptor 7 [K04163]
106853123: 5-hydroxytryptamine receptor 7 [K04163]
AGTR1 (106862581): angiotensin II receptor type 1 [K04166]
GRPR (106852916): gastrin-releasing peptide receptor [K04169]
CXCR4 (106849899): C-X-C chemokine receptor type 4 [K04189]
CCKAR (106862480): cholecystokinin A receptor [K04194]
CCKBR (106861772): cholecystokinin B receptor [K04195]
EDNRA (106855711): endothelin receptor type A [K04197]
NTSR1 (106851754): neurotensin receptor 1 [K04211]
TACR1 (106862873): tachykinin receptor 1 [K04222]
TACR2 (106857320): tachykinin receptor 2 [K04223]
TACR3 (106852542): tachykinin receptor 3 [K04224]
AVPR1A (106862091): arginine vasopressin receptor 1A [K04226]
AVPR1B (106850992): arginine vasopressin receptor 1B [K04227]
OXTR (106851755): oxytocin receptor [K04229]
LHCGR (106853889): lutropin-choriogonadotropic hormone receptor [K04248]
PTGER3 (106862557): prostaglandin E receptor 3 [K04260]
PTGFR (106850671): prostaglandin F receptor [K04262]
TBXA2R (106857965): thromboxane A2 receptor [K04264]
ADORA2A (106864933): adenosine receptor A2a [K04266]
ADORA2B (106853307): adenosine receptor A2b [K04267]
PTAFR (106856152): platelet-activating factor receptor [K04279]
TRHR (106855017): thyrotropin-releasing hormone receptor [K04282]
106860854: thyrotropin-releasing hormone receptor [K04282]
CYSLTR1 (106860259): cysteinyl leukotriene receptor 1 [K04322]
CYSLTR2 (106865355): cysteinyl leukotriene receptor 2 [K04323]
CACNA1A (106863679): voltage-dependent calcium channel P/Q type alpha-1A [K04344]
PRKACB (106857393): cAMP-dependent protein kinase catalytic subunit beta isoform X1 [K04345; EC 2.7.11.11]
PPP3CA (106852544): serine\/threonine-protein phosphatase 2B catalytic subunit alpha isoform [K04348; EC 3.1.3.16]
PPP3CB (106855335): serine\/threonine-protein phosphatase 2B catalytic subunit beta isoform isoform X1 [K04348; EC 3.1.3.16]
PPP3CC (106863468): serine\/threonine-protein phosphatase 2B catalytic subunit gamma isoform isoform X1 [K04348; EC 3.1.3.16]
EGF (106854429): epidermal growth factor [K04357]
FGF6 (106849376): fibroblast growth factor [K04358]
FGF20 (106851458): fibroblast growth factor [K04358]
FGF16 (106853774): fibroblast growth factor [K04358]
FGF9 (106854031): fibroblast growth factor [K04358]
FGF3 (106854660): fibroblast growth factor [K04358]
FGF4 (106854733): fibroblast growth factor [K04358]
FGF22 (106857094): fibroblast growth factor [K04358]
FGF10 (106857910): fibroblast growth factor [K04358]
FGF8 (106858986): fibroblast growth factor [K04358]
FGF7 (106860079): fibroblast growth factor [K04358]
FGF18 (106861515): fibroblast growth factor [K04358]
FGF5 (106862827): fibroblast growth factor [K04358]
FGF17 (106863457): fibroblast growth factor [K04358]
PDGFA (106849274): platelet-derived growth factor subunit A [K04359]
NTRK2 (106848895): BDNF/NT-3 growth factors receptor isoform X1 [K04360; EC 2.7.10.1]
EGFR (106860008): epidermal growth factor receptor [K04361; EC 2.7.10.1]
FGFR1 (106862051): fibroblast growth factor receptor 1 isoform X1 [K04362; EC 2.7.10.1]
PDGFRA (106851489): platelet-derived growth factor receptor alpha [K04363; EC 2.7.10.1]
NFATC1 (106854056): nuclear factor of activated T-cells, cytoplasmic 1 isoform X1 [K04446]
CAMK2G (106855332): calcium/calmodulin-dependent protein kinase type II subunit gamma isoform X1 [K04515; EC 2.7.11.17]
CAMK2A (106859554): calcium/calmodulin-dependent protein kinase type II subunit alpha isoform X1 [K04515; EC 2.7.11.17]
CAMK2D (106860193): calcium/calmodulin-dependent protein kinase type II delta chain isoform X1 [K04515; EC 2.7.11.17]
CAMK2B (106862409): calcium/calmodulin-dependent protein kinase type II subunit beta [K04515; EC 2.7.11.17]
GRM1 (106863475): metabotropic glutamate receptor 1 [K04603]
GRM5 (106853953): metabotropic glutamate receptor 5 [K04604]
GNAS (106851687): guanine nucleotide-binding protein G(s) subunit alpha [K04632]
GNAL (106849928): guanine nucleotide-binding protein G(olf) subunit alpha [K04633]
GNAQ (106864967): guanine nucleotide-binding protein G(q) subunit alpha [K04634]
GNA11 (106857133): guanine nucleotide-binding protein subunit alpha-11 [K04635]
SPHK1 (106860989): sphingosine kinase 1 [K04718; EC 2.7.1.91]
CHRFAM7A (106851790): nicotinic acetylcholine receptor alpha-7 [K04809]
106859660: nicotinic acetylcholine receptor alpha-7 [K04809]
CACNA1B (106855945): voltage-dependent calcium channel N type alpha-1B [K04849]
CACNA1C (106849354): voltage-dependent calcium channel L type alpha-1C [K04850]
CACNA1D (106849165): voltage-dependent calcium channel L type alpha-1D [K04851]
CACNA1E (106852205): voltage-dependent calcium channel R type alpha-1E [K04852]
CACNA1G (106854287): voltage-dependent calcium channel T type alpha-1G [K04854]
CACNA1H (106863785): voltage-dependent calcium channel T type alpha-1H [K04855]
CACNA1I (106856887): voltage-dependent calcium channel T type alpha-1I [K04856]
CACNA1S (106850939): voltage-dependent calcium channel L type alpha-1S [K04857]
ITPR1 (106851697): inositol 1,4,5-trisphosphate receptor type 1 isoform X1 [K04958]
ITPR2 (106860950): inositol 1,4,5-trisphosphate receptor type 2 isoform X1 [K04959]
ITPR3 (106851022): inositol 1,4,5-trisphosphate receptor type 3 [K04960]
RYR2 (106852145): ryanodine receptor 2 [K04962]
RYR3 (106848953): ryanodine receptor 3 [K04963]
MCOLN2 (106857514): mucolipin 2 [K04993]
MCOLN3 (106857553): mucolipin 3 [K04994]
ERBB2 (106858712): receptor tyrosine-protein kinase erbB-2 [K05083; EC 2.7.10.1]
ERBB4 (106856543): receptor tyrosine-protein kinase erbB-4 [K05085; EC 2.7.10.1]
PDGFRB (106859573): platelet-derived growth factor receptor beta isoform X1 [K05089; EC 2.7.10.1]
FGFR2 (106859491): fibroblast growth factor receptor 2 isoform X1 [K05093; EC 2.7.10.1]
FGFR3 (106865281): fibroblast growth factor receptor 3 [K05094; EC 2.7.10.1]
FGFR4 (106853000): fibroblast growth factor receptor 4 isoform X1 [K05095; EC 2.7.10.1]
106853713: vascular endothelial growth factor receptor kdr-like isoform X1 [K05096; EC 2.7.10.1]
FLT1 (106855201): vascular endothelial growth factor receptor 1 isoform X1 [K05096; EC 2.7.10.1]
FLT4 (106859585): vascular endothelial growth factor receptor 3 isoform X1 [K05097; EC 2.7.10.1]
KDR (106851502): vascular endothelial growth factor receptor 2 [K05098; EC 2.7.10.1]
MET (106862903): hepatocyte growth factor receptor isoform X1 [K05099; EC 2.7.10.1]
MST1R (106849241): macrophage-stimulating protein receptor [K05100; EC 2.7.10.1]
NTRK3 (106859227): NT-3 growth factor receptor isoform X1 [K05101; EC 2.7.10.1]
RET (106861226): proto-oncogene tyrosine-protein kinase receptor Ret [K05126; EC 2.7.10.1]
GRIN1 (106856018): glutamate receptor ionotropic, NMDA 1 [K05208]
GRIN2A (106864333): glutamate receptor ionotropic, NMDA 2A [K05209]
GRIN2B (106856888): glutamate receptor ionotropic, NMDA 2B [K05210]
GRIN2C (106854291): glutamate receptor ionotropic, NMDA 2C [K05211]
GRIN3A (106863234): glutamate receptor ionotropic, NMDA 3A [K05213]
GRIN3B (106857050): glutamate receptor ionotropic, NMDA 3B [K05214]
106854625: P2X purinoceptor 3 [K05217]
P2RX3 (106854628): P2X purinoceptor 3 [K05217]
P2RX4 (106852399): P2X purinoceptor 4 [K05218]
P2RX5 (106853434): P2X purinoceptor 5 [K05219]
P2RX6 (106864797): P2X purinoceptor 6 [K05221]
VEGFA (106854268): vascular endothelial growth factor A [K05448]
VEGFD (106852914): vascular endothelial growth factor C/D [K05449]
VEGFC (106863231): vascular endothelial growth factor C/D [K05449]
PDGFC (106857535): platelet derived growth factor C/D [K05450]
PDGFD (106859378): platelet derived growth factor C/D [K05450]
GDNF (106852693): glial cell derived neurotrophic factor [K05452]
HGF (106857395): hepatocyte growth factor [K05460]
106863429: D(1) dopamine receptor-like [K05840]
SLC8A3 (106849029): solute carrier family 8 (sodium/calcium exchanger) [K05849]
SLC8A1 (106862262): solute carrier family 8 (sodium/calcium exchanger) [K05849]
SLC8A2 (106863919): solute carrier family 8 (sodium/calcium exchanger) [K05849]
ATP2B2 (106849265): plasma membrane calcium-transporting ATPase 2 isoform X1 [K05850; EC 7.2.2.10]
ATP2B4 (106851008): plasma membrane calcium-transporting ATPase 4 isoform X1 [K05850; EC 7.2.2.10]
ATP2B1 (106860839): plasma membrane calcium-transporting ATPase 1 isoform X1 [K05850; EC 7.2.2.10]
ATP2B3 (106863831): plasma membrane calcium-transporting ATPase 3 [K05850; EC 7.2.2.10]
PLN (106853455): phospholamban [K05852]
ATP2A2 (106852371): sarcoplasmic\/endoplasmic reticulum calcium ATPase 2 isoform X1 [K05853; EC 7.2.2.10]
ATP2A3 (106860247): sarcoplasmic\/endoplasmic reticulum calcium ATPase 3 isoform X1 [K05853; EC 7.2.2.10]
PLCD1 (106851594): 1-phosphatidylinositol 4,5-bisphosphate phosphodiesterase delta-1 isoform X1 [K05857; EC 3.1.4.11]
PLCD3 (106858228): 1-phosphatidylinositol 4,5-bisphosphate phosphodiesterase delta-3 [K05857; EC 3.1.4.11]
PLCD4 (106860321): 1-phosphatidylinositol 4,5-bisphosphate phosphodiesterase delta-4 isoform X1 [K05857; EC 3.1.4.11]
PLCB2 (106854762): 1-phosphatidylinositol 4,5-bisphosphate phosphodiesterase beta-2 isoform X1 [K05858; EC 3.1.4.11]
PLCB4 (106865172): 1-phosphatidylinositol 4,5-bisphosphate phosphodiesterase beta-4 isoform X1 [K05858; EC 3.1.4.11]
PLCB1 (106865174): 1-phosphatidylinositol 4,5-bisphosphate phosphodiesterase beta-1 isoform X1 [K05858; EC 3.1.4.11]
PLCG2 (106852067): LOW QUALITY PROTEIN: 1-phosphatidylinositol 4,5-bisphosphate phosphodiesterase gamma-2 [K05859; EC 3.1.4.11]
PLCE1 (106852611): 1-phosphatidylinositol 4,5-bisphosphate phosphodiesterase epsilon-1 isoform X1 [K05860; EC 3.1.4.11]
PLCZ1 (106849362): 1-phosphatidylinositol 4,5-bisphosphate phosphodiesterase zeta-1 [K05861; EC 3.1.4.11]
VDAC1 (106862630): voltage-dependent anion channel protein 1 [K05862]
SLC25A5 (106859493): solute carrier family 25 (mitochondrial adenine nucleotide translocator), member 4/5/6/31 [K05863]
SLC25A4 (106861355): solute carrier family 25 (mitochondrial adenine nucleotide translocator), member 4/5/6/31 [K05863]
SLC25A6 (106862943): solute carrier family 25 (mitochondrial adenine nucleotide translocator), member 4/5/6/31 [K05863]
TNNC1 (106849199): troponin C, slow skeletal and cardiac muscles [K05865]
CAMK4 (106853819): calcium/calmodulin-dependent protein kinase type IV [K05869; EC 2.7.11.17]
106857045: calcium/calmodulin-dependent protein kinase type IV-like [K05869; EC 2.7.11.17]
PTK2B (106860376): LOW QUALITY PROTEIN: protein-tyrosine kinase 2-beta [K05871; EC 2.7.10.2]
PPP3R1 (106863396): serine/threonine-protein phosphatase 2B regulatory subunit [K06268]
PHKA2 (106852879): phosphorylase kinase alpha/beta subunit [K07190]
PHKB (106856842): phosphorylase kinase alpha/beta subunit [K07190]
PHKA1 (106862196): phosphorylase kinase alpha/beta subunit [K07190]
ADCY1 (106853841): adenylate cyclase type 1 [K08041; EC 4.6.1.1]
ADCY2 (106850751): adenylate cyclase type 2 [K08042; EC 4.6.1.1]
ADCY3 (106864351): adenylate cyclase type 3-like [K08043; EC 4.6.1.1]
ADCY7 (106856945): adenylate cyclase type 7 isoform X1 [K08047; EC 4.6.1.1]
ADCY8 (106856647): adenylate cyclase type 8 [K08048; EC 4.6.1.1]
ADCY9 (106862893): adenylate cyclase type 9 isoform X1 [K08049; EC 4.6.1.1]
CAMK1 (106850862): calcium/calmodulin-dependent protein kinase type 1 [K08794; EC 2.7.11.17]
CAMK1D (106857172): calcium/calmodulin-dependent protein kinase type 1D [K08794; EC 2.7.11.17]
CAMK1G (106863026): calcium/calmodulin-dependent protein kinase type 1G [K08794; EC 2.7.11.17]
PPIF (106861229): peptidyl-prolyl cis-trans isomerase F, mitochondrial [K09565; EC 5.2.1.8]
TNNC2 (106861601): troponin C, skeletal muscle [K12042]
NOS1 (106864783): nitric oxide synthase, brain [K13240; EC 1.14.13.39]
NOS2 (106856057): nitric oxide synthase, inducible [K13241; EC 1.14.13.39]
NOS3 (106861781): nitric oxide synthase, endothelial [K13242; EC 1.14.13.39]
PDE1C (106853494): calcium/calmodulin-dependent 3',5'-cyclic nucleotide phosphodiesterase 1C [K13755; EC 3.1.4.17]
PDE1A (106855522): calcium/calmodulin-dependent 3',5'-cyclic nucleotide phosphodiesterase 1A isoform X1 [K13755; EC 3.1.4.17]
PDE1B (106864392): calcium/calmodulin-dependent 3',5'-cyclic nucleotide phosphodiesterase 1B [K13755; EC 3.1.4.17]
TPCN2 (106854661): two pore calcium channel protein 2 [K14077]
VDAC2 (106855345): voltage-dependent anion channel protein 2 [K15040]
VDAC3 (106862060): voltage-dependent anion channel protein 3 [K15041]
TFEB (106851016): transcription factor EB [K15590]
ORAI1 (106852380): calcium release-activated calcium channel protein 1 [K16056]
ORAI2 (106853407): calcium release-activated calcium channel protein 2 [K16057]
STIM1 (106861739): stromal interaction molecule 1 [K16059]
TPCN1 (106864880): two pore calcium channel protein 1 [K16896]
NFATC2 (106853075): nuclear factor of activated T-cells, cytoplasmic 2 isoform X1 [K17332]
NFATC3 (106855831): nuclear factor of activated T-cells, cytoplasmic 3 isoform X1 [K17333]
PDGFB (106858567): platelet-derived growth factor subunit B [K17386]
STIM2 (106863577): stromal interaction molecule 2 [K18196]
FGF1 (106860480): fibroblast growth factor 1 [K18496]
FGF2 (106859414): fibroblast growth factor 2 [K18497]
PRKCB (106859275): protein kinase C beta type isoform X1 [K19662; EC 2.7.11.13]
MCU (106856706): calcium uniporter protein, mitochondrial [K20858]
FGF23 (106849346): fibroblast growth factor 23 [K22428]
FGF19 (106854770): fibroblast growth factor 19 [K22603]
SLN (106853994): sarcolipin [K22642]
MST1 (106849243): hepatocyte growth factor-like protein [K23441]
CASQ2 (106861712): calsequestrin 2 [K23445]
TRDN (106853446): triadin [K23449]
